Nuclear receptors in lipid metabolism and toxicity
Bos taurus pathway, WikiPathways WP299
This pathway was inferred from Homo sapiens pathway WP299.gpml (WP299_r137585) with a 88.0% conversion rate.
Classified as: lipid metabolic pathway

Nuclear receptors are transcription factors that are activated upon binding to its ligands. Initially, they had been classified as classic endocrine nuclear hormone receptors and orphan receptors. However, further studies have led to the identification of lipid ligands for some of these adopted orphan receptors, which are responsible for lipid metabolism, storage or elimination. One of the characteristics of these receptors is that they act by forming heterodimers with retinoid X receptor (RXR). The receptors include peroxisome proliferators-Activated receptors (PPARs) for fatty acids, liver X receptor (LCR) for oxysterols, Farnesoid X receptors (FXR) for bile acids and steroid xenobiotic receptor/X receptor (SXR/PXR or Nsil2) for xenobiotics. Other orphan receptors also require RXR for its functions are vitamin D receptor (VDR) for vitamin D and retinoic acid receptor (RAR) for retinoid acids, although these receptors are not involved in lipid metabolism. Upon binding to various ligands, three classes of proteins are synthesized including lipid binding proteins, the ATP-binding cassette (ABC) transporters and cytochrome P450 member proteins which catalyzes lipid anabolism, metabolism and elimination.
In addition to lipid metabolism, some members of the cytochrome P450 family genes are responsible for activation of procarcinogens, detoxification of environmental toxins and metabolism of drugs and xenobiotics. In particular, CAR, Nsil2 and recently identified VDR are important in up-regulation of these cytochromes. Of all the human cytochrome P450 genes, only a few CYP1A2, CYP2C9, CYP2C19, CYP2D6, CYP2E1 and CYP3A4 account for most toxicity effects, specifically CYP3A is responsible for clearing approximately half of the clinically prescribed drugs. For instance, acetaminophen, one of the most commonly used drug, is toxic in high doses due to the activation of CAR and the drugs subsequent conversion to acetyl-p-benzoquinone imine (NAPQI) by CYP1A2, CYP2E1 and CYP3A. 

Proteins on this pathway have targeted assays available via the CPTAC Assay Portal

How the pathway is wired:
- (bta-mir-33a (MIR33A), bta-mir-33b (MIR33B)) -| ABCA1
- Acetyl CoA -> Fatty Acids
- Acetyl CoA -> Isoprenoids
- Fatty Acids -> PPARG
- Fatty Acids -> PPARD
- Fatty Acids -> PPARA
- Fatty Acids -> DIET
- PPARG -> (ABCA1, CYP4B1) (dashed line)
- PPARD -> ABCA1 (dashed line)
- PPARA -> (CYP4A11, ABCB4, ABCD2, ABCD3) (dashed line)
- DIET -> 1,25-Dihydroxy-Vitamins D3
- 1,25-Dihydroxy-Vitamins D3 -> VDR
- VDR -> (CYP2C9, CYP3A4 (CYP3A76), CYP2B6, CYP24A1) (dashed line)
- Isoprenoids -> Lanosterol
- Lanosterol -> 7-DehydroCholesterol
- 7-DehydroCholesterol -> 1,25-Dihydroxy-Vitamins D3 (catalysed by CYP27B1)
- 7-DehydroCholesterol -> Cholesterol
- Cholesterol -> Bile Acids (catalysed by CYP7A1)
- Cholesterol -> Oxysterol
- Cholesterol -> Steroids
- Bile Acids -> NR1H4
- NR1H4 -> (ABCB11, CYP8B1, CYP7A1) (dashed line)
- Oxysterol -> NR1H3
- NR1H3 -> (ABCG5, ABCG1, CYP7A1, ABCA1, abcg6) (dashed line)
- Steroids -> NR1I3
- Steroids -> NR1I2
- NR1I3 -> (CYP3A4 (CYP3A76), CYP1A2, ABCC3, CYP2B6, CYP2E1, CYP2C9) (dashed line)
- NR1I2 -> (ABCC2, CYP3A4 (CYP3A76), ABCB1a, ABCB1 (LOC100296627), CYP2C9) (dashed line)
- DIET -> Retinoic acid
- DIET -> Cholesterol
- DIET -> Xenobiotics
- Retinoic acid -> RARG
- Retinoic acid -> RARA
- Retinoic acid -> RARB
- RARG -> CYP26A1 (dashed line)
- RARA -> CYP26A1 (dashed line)
- RARB -> CYP26A1 (dashed line)
- Xenobiotics -> NR1I3
- Xenobiotics -> NR1I2
- (bta-mir-33b (MIR33B), bta-mir-33a (MIR33A)) -| ABCA1
- (bta-mir-33a (MIR33A), bta-mir-33b (MIR33B)) -| ABCB1 (LOC100296627)

Members (34): ABCA1, CYP3A76, PPARA, ABCC2, PPARG, NR1I2, ABCB11, RARA, CYP8B1, CYP1A2, ABCG5, ABCG1, MIR33B, MIR33A, CYP26A1, NR1I3, VDR, ABCC3, CYP4A11, CYP2B6, CYP7A1, RARB, CYP27B1, RARG, CYP4B1, ABCB4, CYP24A1, NR1H3, NR1H4, CYP2E1, ABCD2, PPARD, ABCD3, LOC100296627

Compounds: Xenobiotics, Fatty Acids, Steroids, Cholesterol, 7-DehydroCholesterol, 1,25-Dihydroxy-Vitamins D3, Bile Acids, Retinoic acid, Acetyl CoA, Lanosterol, Oxysterol, Isoprenoids

Notes on components:
- NR1H4: Farnesoid X-activated receptor